L-lysine degradation via saccharopine pathway in Botryobasidium botryosum FD-172 SS1

Class: Amino-acid degradation. Proteins placed by automatic annotation (unreviewed entries).

Other members. Genes: BOTBODRAFT_37373 (A0A067M071), BOTBODRAFT_105760 (A0A067MRU2)
